A KEGG organism pathway
Organism: Agathobaculum sp. NTUH-O15-33 (Prokaryotes > Bacteria > Clostridia > Agathobaculum)
The steps and any description are KEGG's general ones. This genome's genes are matched to them by orthology.

[Reactions]
* L-Glutamate => L-Glutamyl 5-phosphate. ATP + L-Glutamate <=> ADP + L-Glutamyl 5-phosphate (R00239, EC 2.7.2.11). Catalysed by glutamate 5-kinase: proB (RWV98_08015).
* L-Glutamyl 5-phosphate => L-Glutamate 5-semialdehyde. L-Glutamate 5-semialdehyde + Orthophosphate + NADP+ <=> L-Glutamyl 5-phosphate + NADPH + H+ (R03313, EC 1.2.1.41). Catalysed by glutamate-5-semialdehyde dehydrogenase: RWV98_08005.

This pathway is Carbapenem biosynthesis - Agathobaculum sp. NTUH-O15-33.
KEGG pathway agat00332
Class: Metabolism > Biosynthesis of other secondary metabolites
